Coenzyme metabolism > molybdenum cofactor biosynthesis > precursor Z biosynthesis
Chara braunii, MapMan bin assignment (PLAZA 5.0)

Identifier: 7.1.1
Parent bin: Coenzyme metabolism > molybdenum cofactor biosynthesis
Child terms with annotated genes: Coenzyme metabolism > molybdenum cofactor biosynthesis > precursor Z biosynthesis > cyclic pyranopterin monophosphate synthase (CNX2) (1); Coenzyme metabolism > molybdenum cofactor biosynthesis > precursor Z biosynthesis > accessory protein (CNX3) (1)

Coenzyme metabolism > molybdenum cofactor biosynthesis > precursor Z biosynthesis > cyclic pyranopterin monophosphate synthase (CNX2) (1):
CBR_g36677

Coenzyme metabolism > molybdenum cofactor biosynthesis > precursor Z biosynthesis > accessory protein (CNX3) (1):
CBR_g23014
